One subsystem of EMBL GEMs Salinivirga cyanobacteriivorans L21 Spi D4, a genome-scale metabolic model of Salinivirga cyanobacteriivorans L21 Spi D4: 22 reactions and 22 genes.
The model file names no subsystems; reactions are grouped by the subsystem or pathway that their identifiers have in BiGG, VMH, KEGG or MetaCyc, so a group may be only a fragment of its pathway.

reaction | equation | compartment | EC | gene rule | PMID
3-deoxy-D-arabino-heptulosonate 7-phosphate synthetase | D-Erythrose 4-phosphate + H2O + Phosphoenolpyruvate → 2-Dehydro-3-deoxy-D-arabino-heptonate 7-phosphate + Phosphate | cytosol | 2.5.1.54 | WP_057952896.1 or WP_057953745.1 | -
3-dehydroquinate synthase | 2-Dehydro-3-deoxy-D-arabino-heptonate 7-phosphate → 3-Dehydroquinate + Phosphate | cytosol | 4.2.3.4 | WP_057953609.1 or WP_081421470.1 | -
3-dehydroquinate dehydratase, irreversible | 3-Dehydroquinate → 3-Dehydroshikimate + H2O | cytosol | 4.2.1.10 | WP_057952182.1 | -
Shikimate dehydrogenase | 3-Dehydroshikimate + H+ + Nicotinamide adenine dinucleotide phosphate - reduced ⇌ Nicotinamide adenine dinucleotide phosphate + Shikimate | cytosol | 1.1.1.282 | WP_057953885.1 | -
Shikimate kinase | ATP + Shikimate → ADP + H+ + Shikimate 5-phosphate | cytosol | 2.7.1.71 | WP_057953609.1 | -
3-phosphoshikimate 1-carboxyvinyltransferase | Phosphoenolpyruvate + Shikimate 5-phosphate ⇌ 5-O-(1-Carboxyvinyl)-3-phosphoshikimate + Phosphate | cytosol | 2.5.1.19 | WP_057952671.1 | -
Chorismate synthase | 5-O-(1-Carboxyvinyl)-3-phosphoshikimate → Chorismate + Phosphate | cytosol | 4.2.3.5 | WP_057953744.1 | -
Anthranilate synthase | Chorismate + L-Glutamine → Anthranilate + L-Glutamate + H+ + Pyruvate | cytosol | 4.1.3.27 | WP_057953736.1 or WP_057953737.1 or (WP_057953736.1 and WP_081421543.1) | -
Anthranilate phosphoribosyltransferase | Anthranilate + 5-Phospho-alpha-D-ribose 1-diphosphate → Diphosphate + N-(5-Phospho-D-ribosyl)anthranilate | cytosol | 2.4.2.18 | WP_057953736.1 or WP_057953737.1 | -
Phosphoribosylanthranilate isomerase (irreversible) | N-(5-Phospho-D-ribosyl)anthranilate → 1-(2-Carboxyphenylamino)-1-deoxy-D-ribulose 5-phosphate | cytosol | 5.3.1.24 | WP_057953739.1 | -
Indole-3-glycerol-phosphate synthase | 1-(2-Carboxyphenylamino)-1-deoxy-D-ribulose 5-phosphate + H+ → C'-(3-Indolyl)-glycerol 3-phosphate + CO2 + H2O | cytosol | 4.1.1.48 | WP_057953738.1 | -
Tryptophan synthase (indoleglycerol phosphate) | C'-(3-Indolyl)-glycerol 3-phosphate + L-Serine → Glyceraldehyde 3-phosphate + H2O + L-Tryptophan | cytosol | 4.2.1.20 | WP_057953741.1 | -
Tryptophanase (L-tryptophan) | H2O + L-Tryptophan ⇌ Indole + Ammonium + Pyruvate | cytosol | 4.1.99.1 | WP_057952207.1 | -
Tryptophan synthase (indole) | Indole + L-Serine → H2O + L-Tryptophan | cytosol | 4.2.1.20 | WP_057953740.1 | -
Tryptophan synthase (indoleglycerol phosphate) | C'-(3-Indolyl)-glycerol 3-phosphate → Glyceraldehyde 3-phosphate + Indole | cytosol | 4.2.1.20 | WP_057953741.1 | -
Phenylalanine transaminase | 2-Oxoglutarate + L-Phenylalanine ⇌ L-Glutamate + Phenylpyruvate | cytosol | 2.6.1.9 | WP_057951616.1 or WP_057951734.1 or WP_057952578.1 or WP_057953076.1 or WP_057953747.1 | -
Tyrosine transaminase | 2-Oxoglutarate + L-Tyrosine ⇌ 3-(4-Hydroxyphenyl)pyruvate + L-Glutamate | cytosol | 2.6.1.1, 2.6.1.5, 2.6.1.57 | WP_057951616.1 or WP_057951734.1 or WP_057952578.1 or WP_057953076.1 or WP_057953747.1 | -
Chorismate mutase | Chorismate → Prephenate | cytosol | 5.4.99.5 | WP_057953745.1 | -
Prephenate dehydrogenase | Nicotinamide adenine dinucleotide + Prephenate → 3-(4-Hydroxyphenyl)pyruvate + CO2 + Nicotinamide adenine dinucleotide - reduced | cytosol | 1.3.1.12 | WP_057953746.1 | -
Prephenate dehydratase | H+ + Prephenate → CO2 + H2O + Phenylpyruvate | cytosol | 4.2.1.91 | - | -
Indole 3 pyruvate decarboxylase | H+ + Indolepyruvate ⇌ CO2 + Indole 3 acetaldehyde | cytosol | 4.1.1.74 | - | -
Indolepyruvate ferredoxin oxidoreductase | Coenzyme A + Indolepyruvate + Ferredoxin (oxidized form 4:2) ⇌ CO2 + H+ + Ferredoxin (reduced form 4:2) + S-2-(indol-3-yl)acetyl-CoA | cytosol | - | - | -

Genes: WP_057953736.1, WP_057953737.1, WP_081421543.1, WP_057953745.1, WP_057953744.1, WP_057952896.1, WP_057953609.1, WP_081421470.1, WP_057952182.1, WP_057953738.1, WP_057951616.1, WP_057951734.1, WP_057952578.1, WP_057953076.1, WP_057953747.1, WP_057953746.1, WP_057953739.1, WP_057952671.1, WP_057953885.1, WP_057952207.1, WP_057953741.1, WP_057953740.1

Subsystem: Tyrosine, Tryptophan, and Phenylalanine Metabolism